MapMan bin: Chromatin organisation > nucleosome remodeling > other chromatin remodeling activities > Rad54-like group > chromatin remodeling factor (ATRX)
Species: Brassica oleracea
Database: MapMan bin assignment (PLAZA 5.0)
Identifier: 12.4.8.1.2
Parent bin: Chromatin organisation > nucleosome remodeling > other chromatin remodeling activities > Rad54-like group

Genes assigned to this bin (1):
- BolC5t29429H
